# Chromatin organisation > post-translational histone modification > histone arginine methylation > histone methylase (PRMT1)

Organism: Olea europaea
Source: MapMan bin assignment (PLAZA 5.0)

Genes assigned to this bin (2):
- Oeu052131.2
- Oeu049538.1

Identifier: 12.3.4.1
Parent bin: Chromatin organisation > post-translational histone modification > histone arginine methylation
